2692629.3 (emmamglass/ProbioticsAndWomensHealth): Pentose and glucuronate interconversions
Organism: Copranaerobaculum intestinale
3 reactions and 3 genes.
The model file names no subsystems; reactions are grouped by the subsystem or pathway that their identifiers have in BiGG, VMH, KEGG or MetaCyc, so a group may be only a fragment of its pathway.
Gene identifiers with a prefix, such as cgo:Corgl_0712, appear to be sequence matches in KEGG and can belong to other species.

1. Xylulokinase, EC 2.7.1.17
   D-Lyxulose + ATP <=> ADP + H+ + D-Xylulose5-phosphate  (cytosol)
   Genes: cgo:Corgl_0712

2. GALU, EC 2.7.7.9
   UTP + Glucose-1-phosphate <=> PPi + UDP-glucose  (cytosol)
   Genes: arf:AR1Y2_2869

3. 2,5-dioxopentanoate:NADP+ 5-oxidoreductase, EC 1.2.1.26, 1.2.1.3
   2,5-Dioxopentanoate + H2O + NADP <=> NADPH + 2-Oxoglutarate + 2 H+  (cytosol)
   Genes: anr:Ana3638_01315